Galactose metabolism in Flavobacterium xueshanense

Class: Carbohydrate metabolism. Proteins placed by automatic annotation (unreviewed entries).

Member: UDP-glucose 4-epimerase (EC 5.1.3.2). Genes: SAMN04488131_101236 (A0A1I1Z4S3)
  UDP-alpha-D-glucose = UDP-alpha-D-galactose [RHEA:22168]
